Organism: Streptomyces violaceusniger Tu 4113. Proteins placed by automatic annotation (unreviewed entries).

Member: coproporphyrinogen III oxidase (coproporphyrin-forming) (EC 1.3.3.15). Genes: Strvi_2307 (G2PCK4)
  coproporphyrinogen III + 3 O2 = coproporphyrin III + 3 H2O2 [RHEA:43436]
Member: coproporphyrin ferrochelatase (EC 4.99.1.9). Genes: cpfC (Strvi_2172, G2P2D2)
  Fe-coproporphyrin III + 2 H(+) = coproporphyrin III + Fe(2+) [RHEA:49572]

Pathway: protoheme biosynthesis (porphyrin-containing compound metabolism) in Streptomyces violaceusniger Tu 4113.
